Amino acids and related molecules in Streptomyces cinnamoneus ATCC 12686
Subsystem of EMBL GEMs Streptomyces cinnamoneus ATCC 12686, a genome-scale metabolic model of Streptomyces cinnamoneus ATCC 12686. It holds 7 reactions and 5 genes.
The model file names no subsystems; reactions are grouped by the subsystem or pathway that their identifiers have in BiGG, VMH, KEGG or MetaCyc, so a group may be only a fragment of its pathway.

1. D alanyl aminopeptidase (DAAOP), EC 3.4.13.22
   D-Alanyl-D-alanine + H2O => 2 D-Alanine  (extracellular space)
   Genes: WP_079273636.1

2. Dihydroxy acid dehydratase  2 3 dihydroxy 3 methylpentanoate (DHAD3)
   (R)-2,3-Dihydroxy-3-methylpentanoate => H2O + R 2 Oxo 3 methylpentanoate  (cytosol)

3. Isoleucine dehydrogenase (ILEDHr), EC 1.4.1.20, 1.4.1.9
   H2O + L-Isoleucine + NAD+ <=> H+ + NADH + Ammonium + R 2 Oxo 3 methylpentanoate  (cytosol)
   Genes: WP_071965793.1

4. Gamma glutamyltransferase (GGTAe2), EC 3.4.19, 3.4.19.13
   Reduced glutathione + H2O <=> Cys-Gly + L-Glutamate  (extracellular space)
   Genes: WP_071962092.1

5. Ornithine carbamoyltransferase (OCBT_1), EC 2.1.3.3
   Carbamoyl phosphate + L Ornithine <=> L-Citrulline + H+ + Phosphate  (cytosol)
   Genes: WP_079273567.1

6. Ornithine transaminase (ORNTA_1), EC 2.6.1.13
   2-Oxoglutarate + L Ornithine => L-Glutamate + L-Glutamate 5-semialdehyde  (cytosol)
   Genes: WP_071965859.1

7. Ornithine transacetylase (ORNTAC_1), EC 2.3.1.35
   N2-Acetyl-L-ornithine + L-Glutamate <=> N-Acetyl-L-glutamate + L Ornithine  (cytosol)

Genes: WP_079273636.1, WP_071962092.1, WP_071965793.1, WP_079273567.1, WP_071965859.1